Vitamin B6 metabolism - Dietzia lutea
KEGG pathway dlu00750
Organism: Dietzia lutea (Prokaryotes > Bacteria > Actinomycetota > Dietzia)
Projected from a reference pathway through KEGG orthologs, so not all of it need apply to this organism.
Class: Metabolism > Metabolism of cofactors and vitamins

Reactions:
  2-Oxo-3-hydroxy-4-phosphobutanoate <=> O-Phospho-4-hydroxy-L-threonine. O-Phospho-4-hydroxy-L-threonine + 2-Oxoglutarate <=> 2-Oxo-3-hydroxy-4-phosphobutanoate + L-Glutamate (R05085, EC 2.6.1.52). Catalysed by phosphoserine aminotransferase: A6035_04280.
  Pyridoxine phosphate => Pyridoxal phosphate. Pyridoxine phosphate + Oxygen <=> Hydrogen peroxide + Pyridoxal phosphate (R00278, EC 1.4.3.5). Catalysed by pyridoxamine 5'-phosphate oxidase: A6035_04285.
  D-Ribose 5-phosphate + D-Glyceraldehyde 3-phosphate + L-Glutamine => Pyridoxal phosphate. D-Ribose 5-phosphate + D-Glyceraldehyde 3-phosphate + L-Glutamine <=> Pyridoxal phosphate + L-Glutamate + 3 H2O + Orthophosphate (R10089, EC 4.3.3.6). Catalysed by pyridoxal 5'-phosphate synthase pdxS subunit: A6035_08390; pyridoxal 5'-phosphate synthase pdxT subunit: A6035_08380.
  O-Phospho-4-hydroxy-L-threonine => 4-Hydroxy-L-threonine. O-Phospho-4-hydroxy-L-threonine + H2O <=> 4-Hydroxy-L-threonine + Orthophosphate (R05086, EC 4.2.3.1). Catalysed by threonine synthase: A6035_09440.
  Pyridoxine <=> Pyridoxal. Pyridoxine + Oxygen <=> Pyridoxal + Hydrogen peroxide (R01711, EC 1.4.3.5). Catalysed by pyridoxamine 5'-phosphate oxidase: A6035_04285.
  Pyridoxamine phosphate => Pyridoxal phosphate. Pyridoxamine phosphate + H2O + Oxygen <=> Pyridoxal phosphate + Ammonia + Hydrogen peroxide (R00277, EC 1.4.3.5). Catalysed by pyridoxamine 5'-phosphate oxidase: A6035_04285.
  Pyridoxamine <=> Pyridoxal. Pyridoxamine + H2O + Oxygen <=> Pyridoxal + Ammonia + Hydrogen peroxide (R01710, EC 1.4.3.5). Catalysed by pyridoxamine 5'-phosphate oxidase: A6035_04285.

Modules complete in this genome:
  Pyridoxal phosphate biosynthesis, R5P + glyceraldehyde-3P + glutamine => pyridoxal-P (M00916)
